L-alanine degradation via dehydrogenase pathway in Microlunatus soli

Class: Amino-acid degradation. Proteins placed by automatic annotation (unreviewed entries).

Sub-pathway: NH(3) and pyruvate from L-alanine
Step 1 of 1: alanine dehydrogenase (EC 1.4.1.1). Genes: SAMN04489812_4318 (A0A1H1XZC5)
  L-alanine + NAD(+) + H2O = pyruvate + NH4(+) + NADH + H(+) [RHEA:18405]
